Lipopolysaccharide Biosynthesis / Recycling in Rhizobium oryzae CGMCC 1 7048
Subsystem of EMBL GEMs Rhizobium oryzae CGMCC 1 7048, a genome-scale metabolic model of Rhizobium oryzae CGMCC 1 7048. It holds 17 reactions and 14 genes.
The model file names no subsystems; reactions are grouped by the subsystem or pathway that their identifiers have in BiGG, VMH, KEGG or MetaCyc, so a group may be only a fragment of its pathway.

- D-Arabinose 5-phosphate + H2O + Phosphoenolpyruvate → 3-Deoxy-D-manno-octulosonate 8-phosphate + Phosphate in the cytosol. 3-deoxy -D-manno-octulosonic -acid 8-phosphate synthase (EC 2.5.1.55), encoded by WP_092742235.1.
- H2O + 3-Deoxy-D-manno-octulosonate 8-phosphate → 3-Deoxy-D-manno-2-octulosonate + Phosphate in the cytosol. 3-deoxy-manno-octulosonate-8-phosphatase (EC 3.1.3.45), no gene assigned.
- CTP + 3-Deoxy-D-manno-2-octulosonate → CMP-3-deoxy-D-manno-octulosonate + Diphosphate in the cytosol. 3-deoxy-manno-octulosonate cytidylyltransferase (EC 2.7.7.38), encoded by WP_075628498.1.
- CMP-3-deoxy-D-manno-octulosonate + 2,3,2'3'-Tetrakis(beta-hydroxymyristoyl)-D-glucosaminyl-1,6-beta-D-glucosamine 1,4'-bisphosphate → CMP + H+ + KDO-lipid IV(A) in the cytosol. 3-deoxy-D-manno-octulosonic acid transferase (EC 2.4.99.12), encoded by WP_075629167.1.
- CMP-3-deoxy-D-manno-octulosonate + KDO-lipid IV(A) → CMP + H+ + KDO(2)-lipid IV(A) in the cytosol. 3-deoxy-D-manno-octulosonic acid transferase (EC 2.4.99.13), encoded by WP_075629167.1.
- Dodecanoyl-ACP (n-C12:0ACP) + KDO(2)-lipid IV(A) → Acyl carrier protein + KDO(2)-lipid IV(A) with laurate in the cytosol. Endotoxin Synthesis (lauroyl transferase) (EC 2.3.1.241), encoded by WP_075626519.1.
- (R)-3-Hydroxytetradecanoyl-[acyl-carrier protein] + UDP-N-acetyl-D-glucosamine ⇌ Acyl carrier protein + UDP-3-O-(3-hydroxytetradecanoyl)-N-acetylglucosamine in the cytosol. UDP-N-acetylglucosamine acyltransferase (EC 2.3.1.129), encoded by WP_075627777.1 or (WP_075627777.1 and WP_075628971.1).
- H2O + UDP-3-O-(3-hydroxytetradecanoyl)-N-acetylglucosamine → Acetate + UDP-3-O-(3-hydroxytetradecanoyl)-D-glucosamine in the cytosol. UDP-3-O-acetylglucosamine deacetylase (EC 3.5.1.108), encoded by WP_075626699.1.
- (R)-3-Hydroxytetradecanoyl-[acyl-carrier protein] + UDP-3-O-(3-hydroxytetradecanoyl)-D-glucosamine → Acyl carrier protein + H+ + UDP-2,3-bis(3-hydroxytetradecanoyl)glucosamine in the cytosol. UDP-3-O-(3-hydroxymyristoyl)glucosamine acyltransferase (EC 2.3.1.191), encoded by WP_075627779.1.
- 2,3-Bis(3-hydroxytetradecanoyl)-beta-D-glucosaminyl 1-phosphate + UDP-2,3-bis(3-hydroxytetradecanoyl)glucosamine → H+ + Lipid A Disaccharide + UDP in the cytosol. Lipid A disaccaride synthase (EC 2.4.1.182), encoded by WP_075627775.1.
- ATP + Lipid A Disaccharide → ADP + H+ + 2,3,2'3'-Tetrakis(beta-hydroxymyristoyl)-D-glucosaminyl-1,6-beta-D-glucosamine 1,4'-bisphosphate in the cytosol. Tetraacyldisaccharide 4'kinase (EC 2.7.1.130), encoded by WP_075629166.1.
- H2O + UDP-2,3-bis(3-hydroxytetradecanoyl)glucosamine → 2 H+ + 2,3-Bis(3-hydroxytetradecanoyl)-beta-D-glucosaminyl 1-phosphate + UMP in the cytosol. UDP-sugar hydrolase (EC 3.6.1.54), encoded by WP_075626446.1.
- KDO(2)-lipid IV(A) with laurate + Myristoyl-ACP (n-C14:0ACP) → Acyl carrier protein + KDO(2)-lipid (A) in the cytosol. Endotoxin Synthesis (myristoyl transferase) (EC 2.3.1.243), no gene assigned.
- ATP [cytosol] + H2O [cytosol] + KDO(2)-lipid (A) [cytosol] → ADP [cytosol] + H+ [cytosol] + Phosphate [cytosol] + KDO(2)-lipid (A) [periplasm]. Lipid A transport via ABC system (periplasm), encoded by WP_075626960.1 or WP_075628403.1.
- KDO(2)-lipid (A) + Phosphatidylethanolamine (dihexadec-9enoyl, n-C16:1) → 1,2-Diacyl-sn-glycerol (dihexadec-9-enoyl, n-C16:1) + Phosphoethanolamine KDO(2)-lipid (A) in the periplasm. Phosphoethanolamine transferase (c-C16:1), encoded by WP_075627335.1.
- Phosphoethanolamine KDO(2)-lipid (A) [periplasm] → Phosphoethanolamine KDO(2)-lipid (A) [extracellular space]. Phosphoethanolamine lipid A transport via vector (periplasm to extracellular), no gene assigned.
- KDO(2)-lipid (A) + Phosphatidylethanolamine (dioctadec-11-enoyl, n-C18:1) → 1,2-Diacyl-sn-glycerol (dioctadec-11-enoyl, n-C18:1) + Phosphoethanolamine KDO(2)-lipid (A) in the periplasm. Phosphoethanolamine transferase (c-C16:1), encoded by WP_075627335.1.